Glyoxylate and dicarboxylate metabolism in Cutibacterium acnes ERR2221340
Subsystem of AGORA2 Cutibacterium acnes ERR2221340, a genome-scale metabolic model of Cutibacterium acnes ERR2221340, version 2.01. It holds 3 reactions and 1 gene.

1. Ketohexokinase (D-Xylulose), EC 2.7.1.5
   ATP + D-xylulose => ADP + H+ + D-Xylulose 1-phosphate  (cytosol)

2. D-Fructose 1-Phosphate D-Glyceraldehyde-3-Phosphate-Lyase, EC 4.1.2.19
   D-Xylulose 1-phosphate <=> Dihydroxyacetone phosphate + glycolaldehyde  (cytosol)

3. Phosphoglycolate Phosphatase, EC 3.1.3.18
   2-phosphonatoglycolate(3-) + H2O => glycolate + phosphate  (cytosol)
   Genes: ERR2221340.contigs.RAST.CDS.1083